Basal transcription factors - Aythya fuligula (tufted duck)
KEGG pathway aful03022
Organism: Aythya fuligula (tufted duck) (Eukaryotes > Animals > Birds > Anseriformes)
Projected from a reference pathway through KEGG orthologs, so not all of it need apply to this organism.
Class: Genetic Information Processing > Transcription

Genes:
* GTF2A1L (116487437): TFIIA-alpha and beta-like factor [K03122]
* GTF2A1 (116489916): transcription initiation factor IIA subunit 1 [K03122]
* GTF2A2 (116493689): transcription initiation factor IIA subunit 2 [K03123]
* GTF2B (116491748): transcription initiation factor IIB isoform X1 [K03124]
* TBPL1 (116487809): TATA box-binding protein-like protein 1 [K03120]
* TBP (116488157): TATA-box-binding protein [K03120]
* TBPL2 (116490225): LOW QUALITY PROTEIN: TATA box-binding protein-like protein 2 [K03120]
* TAF1 (116494266): transcription initiation factor TFIID subunit 1 isoform X1 [K03125; EC 2.3.1.48, 2.7.11.1]
* TAF2 (116485554): transcription initiation factor TFIID subunit 2 isoform X1 [K03128]
* TAF7L (116494336): transcription initiation factor TFIID subunit 7-like [K03132]
* TAF8 (116498747): transcription initiation factor TFIID subunit 8 [K14649]
* TAF3 (116497349): transcription initiation factor TFIID subunit 3 [K14650]
* TAF10 (116496917): transcription initiation factor TFIID subunit 10 [K03134]
* TAF5L (116488307): TAF5-like RNA polymerase II p300/CBP-associated factor-associated factor 65 kDa subunit 5L [K03130]
* TAF5 (116491289): transcription initiation factor TFIID subunit 5 [K03130]
* 116493826: transcription initiation factor TFIID subunit 4-like [K03129]
* TAF4 (116495913): transcription initiation factor TFIID subunit 4 [K03129]
* TAF4B (116485643): transcription initiation factor TFIID subunit 4B [K03129]
* TAF12 (116498026): transcription initiation factor TFIID subunit 12 isoform X1 [K03126]
* TAF6L (116501698): TAF6-like RNA polymerase II p300/CBP-associated factor-associated factor 65 kDa subunit 6L [K03131]
* TAF9B (116494631): transcription initiation factor TFIID subunit 9B [K14535]
* TAF11 (116498879): transcription initiation factor TFIID subunit 11 [K03135]
* TAF13 (116496146): transcription initiation factor TFIID subunit 13 [K03127]
* TAF15 (116497208): TATA-binding protein-associated factor 2N [K14651]
* GTF2E1 (116502166): general transcription factor IIE subunit 1 [K03136]
* 116489191: general transcription factor IIE subunit 1-like [K03136]
* GTF2E2 (116488695): transcription initiation factor IIE subunit beta isoform X1 [K03137]
* GTF2F2 (116495023): general transcription factor IIF subunit 2 isoform X1 [K03139; EC 5.6.2.-]
* GTF2H1 (116489381): general transcription factor IIH subunit 1 isoform X1 [K03141]
* 116501106: general transcription factor IIH subunit 2 isoform X1 [K03142]
* GTF2H3 (116496243): general transcription factor IIH subunit 3 isoform X1 [K03143]
* ERCC3 (116490648): general transcription and DNA repair factor IIH helicase subunit XPB isoform X1 [K10843; EC 5.6.2.4]
* GTF2H5 (116488012): general transcription factor IIH subunit 5 [K10845]
* CDK7 (116500810): cyclin-dependent kinase 7 isoform X1 [K02202; EC 2.7.11.22, 2.7.11.23]
* MNAT1 (116489837): CDK-activating kinase assembly factor MAT1 [K10842]
* CCNH (116501129): cyclin-H [K06634]
* GTF2I (116497153): general transcription factor II-I isoform X1 [K03121]
